Lipoprotein biosynthesis (diacylglyceryl transfer) in Maledivibacter halophilus

Class: Protein modification. Proteins placed by automatic annotation (unreviewed entries).

Member: phosphatidylglycerol--prolipoprotein diacylglyceryl transferase (EC 2.5.1.145). Genes: lgt (SAMN02194393_03229, A0A1T5LSL1)
  L-cysteinyl-[prolipoprotein] + a 1,2-diacyl-sn-glycero-3-phospho-(1'-sn-glycerol) = an S-1,2-diacyl-sn-glyceryl-L-cysteinyl-[prolipoprotein] + sn-glycerol 1-phosphate + H(+) [RHEA:56712]
